IMP biosynthesis via de novo pathway in Thiohalomonas denitrificans

Class: Purine metabolism. Proteins placed by automatic annotation (unreviewed entries).

Sub-pathway: IMP from 5-formamido-1-(5-phospho-D-ribosyl)imidazole-4-carboxamide
Step 1 of 1: IMP cyclohydrolase (EC 3.5.4.10); phosphoribosylaminoimidazolecarboxamide formyltransferase (EC 2.1.2.3). Genes: purH (SAMN03097708_00655, A0A1G5PRV2)
  IMP + H2O = 5-formamido-1-(5-phospho-D-ribosyl)imidazole-4-carboxamide [RHEA:18445]
  (6R)-10-formyltetrahydrofolate + 5-amino-1-(5-phospho-beta-D-ribosyl)imidazole-4-carboxamide = 5-formamido-1-(5-phospho-D-ribosyl)imidazole-4-carboxamide + (6S)-5,6,7,8-tetrahydrofolate [RHEA:22192]

Sub-pathway: N(1)-(5-phospho-D-ribosyl)glycinamide from 5-phospho-alpha-D-ribose 1-diphosphate
Step 1 of 2: amidophosphoribosyltransferase (EC 2.4.2.14). Genes: purF (SAMN03097708_02540, A0A1G5QRK2)
  5-phospho-beta-D-ribosylamine + L-glutamate + diphosphate = 5-phospho-alpha-D-ribose 1-diphosphate + L-glutamine + H2O [RHEA:14905]
Step 2 of 2: phosphoribosylamine--glycine ligase (EC 6.3.4.13). Genes: purD (SAMN03097708_00656, A0A1G5PS51)
  5-phospho-beta-D-ribosylamine + glycine + ATP = N(1)-(5-phospho-beta-D-ribosyl)glycinamide + ADP + phosphate + H(+) [RHEA:17453]

Sub-pathway: N(2)-formyl-N(1)-(5-phospho-D-ribosyl)glycinamide from N(1)-(5-phospho-D-ribosyl)glycinamide (10-formyl THF route)
Step 1 of 1: phosphoribosylglycinamide formyltransferase 1 (EC 2.1.2.2). Genes: purN (SAMN03097708_02357, A0A1G5QM68)
  N(1)-(5-phospho-beta-D-ribosyl)glycinamide + (6R)-10-formyltetrahydrofolate = N(2)-formyl-N(1)-(5-phospho-beta-D-ribosyl)glycinamide + (6S)-5,6,7,8-tetrahydrofolate + H(+) [RHEA:15053]

Sub-pathway: 5-amino-1-(5-phospho-D-ribosyl)imidazole from N(2)-formyl-N(1)-(5-phospho-D-ribosyl)glycinamide
Step 1 of 2: phosphoribosylformylglycinamidine synthase (EC 6.3.5.3). Genes: purL (SAMN03097708_00976, A0A1G5PYV5)
  N(2)-formyl-N(1)-(5-phospho-beta-D-ribosyl)glycinamide + L-glutamine + ATP + H2O = 2-formamido-N(1)-(5-O-phospho-beta-D-ribosyl)acetamidine + L-glutamate + ADP + phosphate + H(+) [RHEA:17129]
Step 2 of 2: phosphoribosylformylglycinamidine cyclo-ligase (EC 6.3.3.1). Genes: purM (SAMN03097708_02358, A0A1G5QMP8)
  2-formamido-N(1)-(5-O-phospho-beta-D-ribosyl)acetamidine + ATP = 5-amino-1-(5-phospho-beta-D-ribosyl)imidazole + ADP + phosphate + H(+) [RHEA:23032]

Sub-pathway: 5-amino-1-(5-phospho-D-ribosyl)imidazole-4-carboxylate from 5-amino-1-(5-phospho-D-ribosyl)imidazole (N5-CAIR route)
Step 1 of 2: 5-(carboxyamino)imidazole ribonucleotide synthase (EC 6.3.4.18). Genes: purK (SAMN03097708_01096, A0A1G5Q1Q9)
  5-amino-1-(5-phospho-beta-D-ribosyl)imidazole + hydrogencarbonate + ATP = 5-carboxyamino-1-(5-phospho-D-ribosyl)imidazole + ADP + phosphate + 2 H(+) [RHEA:19317]
Step 2 of 2: 5-(carboxyamino)imidazole ribonucleotide mutase (EC 5.4.99.18). Genes: purE (SAMN03097708_01097, A0A1G5Q131)
  5-carboxyamino-1-(5-phospho-D-ribosyl)imidazole + H(+) = 5-amino-1-(5-phospho-D-ribosyl)imidazole-4-carboxylate [RHEA:13193]

Sub-pathway: 5-amino-1-(5-phospho-D-ribosyl)imidazole-4-carboxamide from 5-amino-1-(5-phospho-D-ribosyl)imidazole-4-carboxylate
Step 1 of 2: phosphoribosylaminoimidazolesuccinocarboxamide synthase (EC 6.3.2.6). Genes: purC (SAMN03097708_01027, A0A1G5PZY5)
  5-amino-1-(5-phospho-D-ribosyl)imidazole-4-carboxylate + L-aspartate + ATP = (2S)-2-[5-amino-1-(5-phospho-beta-D-ribosyl)imidazole-4-carboxamido]succinate + ADP + phosphate + 2 H(+) [RHEA:22628]
Step 2 of 2: adenylosuccinate lyase (EC 4.3.2.2). Genes: SAMN03097708_01854 (A0A1G5QDG3)
  (2S)-2-[5-amino-1-(5-phospho-beta-D-ribosyl)imidazole-4-carboxamido]succinate = 5-amino-1-(5-phospho-beta-D-ribosyl)imidazole-4-carboxamide + fumarate [RHEA:23920]
  N(6)-(1,2-dicarboxyethyl)-AMP = fumarate + AMP [RHEA:16853]
